Organism: Photorhabdus temperata J3. Proteins placed by automatic annotation (unreviewed entries).

Sub-pathway: D-ribose 5-phosphate from beta-D-ribopyranose
Step 1 of 2: D-ribose pyranase (EC 5.4.99.62). Genes: rbsD (O185_12960, U7QXT0)
  beta-D-ribopyranose = beta-D-ribofuranose [RHEA:25432]
Step 2 of 2: ribokinase (EC 2.7.1.15). Genes: rbsK (O185_12980, U7QZZ1)
  D-ribose + ATP = D-ribose 5-phosphate + ADP + H(+) [RHEA:13697]

Pathway: D-ribose degradation (carbohydrate metabolism) in Photorhabdus temperata J3.
